XMP biosynthesis via de novo pathway in Aminivibrio pyruvatiphilus

Class: Purine metabolism. Proteins placed by automatic annotation (unreviewed entries).

Sub-pathway: XMP from IMP
Step 1 of 1: IMP dehydrogenase (EC 1.1.1.205). Genes: guaB (C8D99_10851, A0A4R8M8F6)
  IMP + NAD(+) + H2O = XMP + NADH + H(+) [RHEA:11708]
